Organism: Calothrix PCC 7507, genome GCF_000316575.1 (Cyanobacteriota); 11 of 12 orthologous groups of one pathway present.

- ArgA, N-acetylglutamate synthase (COG1246; EC 2.3.1.1): CAL7507_RS02090 (WP_015126765.1, 151 aa), CAL7507_RS02250 (WP_015126795.1, 164 aa), CAL7507_RS04350 (WP_015127213.1, 156 aa), CAL7507_RS06275 (WP_015127608.1, 142 aa), CAL7507_RS29085 (WP_236556832.1, 146 aa)
- ArgJ, Glutamate N-acetyltransferase (ornithine transacetylase) (COG1364; EC 2.3.1.1;EC 2.3.1.35): CAL7507_RS20415 (WP_015130390.1, 387 aa), CAL7507_RS24795 (WP_015131230.1, 419 aa)
- ArgB, N-acetylglutamate kinase (COG0548; EC 2.7.2.8): CAL7507_RS14560 (WP_201447902.1, 298 aa)
- ArgC, N-acetyl-gamma-glutamylphosphate reductase (COG0002; EC 1.2.1.38): CAL7507_RS10205 (WP_015128387.1, 352 aa), CAL7507_RS12695 (WP_015128874.1, 322 aa)
- ArgD, Acetylornithine aminotransferase (COG0160; EC 2.6.1.11): CAL7507_RS05270 (WP_015127403.1, 435 aa)
- ArgD, Acetylornithine aminotransferase (COG4992; EC 2.6.1.11;EC 2.6.1.17): CAL7507_RS04095 (WP_042341791.1, 427 aa)
- CarA, Carbamoylphosphate synthase small subunit (COG0505; EC 6.3.5.5): CAL7507_RS05300 (WP_042341835.1, 388 aa)
- CarB, Carbamoylphosphate synthase large subunit (COG0458; EC 6.3.5.5): CAL7507_RS09380 (WP_015128223.1, 1098 aa)
- ArgF, Ornithine carbamoyltransferase (COG0078; EC 2.1.3.3): CAL7507_RS21790 (WP_015130660.1, 306 aa)
- ArgG, Argininosuccinate synthase (COG0137; EC 6.3.4.5): CAL7507_RS18290 (WP_015129970.1, 399 aa)
- ArgH, Argininosuccinate lyase (COG0165; EC 4.3.2.1): CAL7507_RS03930 (WP_015127127.1, 462 aa)
Not found in this genome: ArgE (COG0624)

Pathway or system: Arginine biosynthesis.
